MapMan bin: Protein modification > phosphorylation > TKL protein kinase superfamily > LRR-VI protein kinase families > protein kinase (LRR-VI-2)
Species: Aquilegia oxysepala
Database: MapMan bin assignment (PLAZA 5.0)
Identifier: 18.4.1.6.2
Parent bin: Protein modification > phosphorylation > TKL protein kinase superfamily > LRR-VI protein kinase families

Genes assigned to this bin (3):
- Aqoxy4G00315
- Aqoxy5G04001
- Aqoxy2G00812
